Lj2g3v1277750 targets
Lotus japonicus, PlantRegMap

Method: promoter scan with the factor's binding motif, no further support

Genes with the motif in their promoter (1058):
Lj3g3v3336230, Lj0g3v0142869, Lj0g3v0147799, Lj2g3v3184310, Lj0g3v0074309, Lj5g3v1015110, Lj0g3v0192329, Lj1g3v4419950, Lj1g3v3382510, Lj5g3v0508280, Lj4g3v0644010, Lj3g3v2400840, Lj3g3v0730080, Lj2g3v1316340, Lj0g3v0034089, Lj4g3v2294430, Lj1g3v2921630, Lj4g3v3002740, Lj0g3v0252049, Lj1g3v3847280, Lj4g3v0462440, Lj6g3v0144940, Lj2g3v0621580, Lj0g3v0094079, Lj3g3v1729110,
Lj0g3v0103559, Lj4g3v0537660, Lj5g3v0627050, Lj0g3v0139079, Lj2g3v2905030, Lj1g3v1091480, Lj0g3v0003249, Lj5g3v0952190, Lj0g3v0024899, Lj5g3v0962840, Lj0g3v0022239, Lj0g3v0264719, Lj0g3v0152079, Lj0g3v0190649, Lj0g3v0059299, Lj4g3v3114080, Lj2g3v1326370, Lj4g3v2294440, Lj4g3v1072380, Lj4g3v0770810, Lj1g3v1077830, Lj2g3v1203410, Lj3g3v0719910, Lj0g3v0284179, Lj0g3v0112119,
Lj3g3v0537370, Lj0g3v0143329, Lj4g3v0189900, Lj0g3v0021429, Lj0g3v0140339, Lj0g3v0184879, Lj0g3v0139069, Lj0g3v0048579, Lj0g3v0287329, Lj0g3v0067489, Lj2g3v2087910, Lj3g3v3363030, Lj1g3v0913140, Lj5g3v0659790, Lj4g3v2962380, Lj0g3v0129829, Lj0g3v0232599, Lj4g3v1334730, Lj3g3v0429440, Lj1g3v0606220, Lj6g3v0778560, Lj0g3v0170429, Lj0g3v0158709, Lj2g3v3105980, Lj4g3v0510170,
Lj2g3v2001690, Lj0g3v0199439, Lj0g3v0253859, Lj0g3v0009899, Lj3g3v2575880, Lj4g3v0153730, Lj0g3v0072039, Lj4g3v1560490, Lj0g3v0181289, Lj5g3v1427680, Lj2g3v2507960, Lj0g3v0154109, Lj0g3v0024879, Lj2g3v1068930, Lj0g3v0067109, Lj0g3v0281099, Lj5g3v0155490, Lj3g3v1475780, Lj0g3v0173899, Lj2g3v2996090, Lj1g3v2535020, Lj5g3v2045860, Lj4g3v0654560, Lj1g3v0318030, Lj2g3v0179270,
Lj2g3v2410330, Lj0g3v0231019, Lj0g3v0007469, Lj4g3v0485930, Lj3g3v1113670, Lj2g3v0635610, Lj2g3v0045120, Lj0g3v0049049, Lj3g3v0669120, Lj2g3v0635670, Lj4g3v1881300, Lj3g3v3751970, Lj0g3v0018469, Lj1g3v4919990, Lj6g3v1984590, Lj4g3v2016160, Lj4g3v0620320, Lj3g3v1113060, Lj3g3v1381520, Lj0g3v0064419, Lj6g3v1707220, Lj4g3v1438580, Lj1g3v4808830, Lj5g3v0035630, Lj1g3v4435480,
Lj0g3v0062509, Lj6g3v0647550, Lj4g3v0959980, Lj3g3v2361130, Lj3g3v2575630, Lj0g3v0036239, Lj2g3v3105950, Lj1g3v1785840, Lj4g3v1881310, Lj0g3v0210379, Lj2g3v0371750, Lj4g3v0816650, Lj1g3v2126170, Lj2g3v1338890, Lj6g3v0936980, Lj4g3v2121720, Lj6g3v0437400, Lj4g3v0320510, Lj4g3v2819930, Lj3g3v0290590, Lj6g3v1216140, Lj0g3v0003189, Lj0g3v0062519, Lj0g3v0065059, Lj0g3v0134319,
Lj4g3v1316260, Lj3g3v2664160, Lj4g3v1388360, Lj6g3v0927390, Lj2g3v3106340, Lj0g3v0057609, Lj1g3v4730380, Lj4g3v2604030, Lj4g3v2825560, Lj0g3v0090069, Lj2g3v2843740, Lj4g3v0177590, Lj0g3v0147019, Lj0g3v0214429, Lj2g3v3105910, Lj4g3v1086100, Lj1g3v0244730, Lj1g3v3975460, Lj3g3v3363120, Lj4g3v0685370, Lj0g3v0014009, Lj0g3v0099679, Lj1g3v4694440, Lj0g3v0172269, Lj3g3v3211110,
Lj5g3v0539910, Lj0g3v0153359, Lj3g3v2996080, Lj1g3v0114180, Lj0g3v0142329, Lj4g3v2860540, Lj0g3v0251999, Lj0g3v0254319, Lj0g3v0134999, Lj4g3v1107380, Lj2g3v3133710, Lj1g3v0579720, Lj6g3v2017350, Lj6g3v2042970, Lj0g3v0046339, Lj0g3v0176609, Lj4g3v3061530, Lj0g3v0004029, Lj4g3v2604020, Lj1g3v0606210, Lj6g3v0098530, Lj5g3v0108390, Lj6g3v2006210, Lj5g3v2110830, Lj3g3v2576690,
Lj2g3v1068950, Lj1g3v3975870, Lj5g3v0108380, Lj0g3v0136869, Lj6g3v0410490, Lj3g3v2361120, Lj0g3v0151379, Lj0g3v0036389, Lj1g3v0489000, Lj1g3v0095330, Lj0g3v0119279, Lj0g3v0188409, Lj1g3v0414760, Lj0g3v0073059, Lj3g3v1517450, Lj0g3v0273049, Lj0g3v0020939, Lj4g3v0451020, Lj1g3v2268460, Ljchlorog3v0013430, Lj0g3v0216869, Lj1g3v0885540, Lj0g3v0017719, Lj0g3v0008299, Lj0g3v0273299,
Lj1g3v0874280, Lj5g3v1796810, Lj3g3v0951040, Lj4g3v1107350, Lj1g3v0526700, Lj4g3v0816670, Lj0g3v0124809, Lj1g3v4919900, Ljmitog3v0000650, Lj5g3v1776040, Lj0g3v0193229, Lj4g3v1108080, Lj3g3v1668330, Lj5g3v2029470, Lj4g3v2825550, Lj1g3v1112780, Lj0g3v0024219, Lj0g3v0206739, Lj0g3v0050959, Lj2g3v0136500, Lj0g3v0265089, Lj2g3v2028880, Lj0g3v0287389, Lj2g3v1728830, Lj2g3v1988670,
Lj0g3v0112389, Lj0g3v0196539, Lj0g3v0194329, Lj6g3v0647540, Lj3g3v1339060, Lj5g3v0404920, Ljchlorog3v0013210, Lj0g3v0165039, Lj6g3v0574370, Lj3g3v2062680, Lj1g3v0385320, Lj1g3v2139520, Lj5g3v0875340, Lj5g3v1016930, Lj0g3v0136009, Lj0g3v0106679, Lj5g3v0681150, Lj2g3v1599850, Lj0g3v0065699, Lj6g3v1885540, Lj1g3v1599130, Lj3g3v0965650, Lj0g3v0135399, Lj0g3v0067599, Lj0g3v0163779,
Lj6g3v1732740, Lj4g3v1560480, Lj1g3v3848510, Lj3g3v3199770, Lj2g3v1069040, Lj3g3v2851250, Lj0g3v0083239, Lj3g3v1953410, Lj0g3v0282709, Lj1g3v4515430, Lj2g3v1985400, Lj0g3v0056289, Lj0g3v0225449, Lj0g3v0220869, Lj1g3v4830310, Lj0g3v0014409, Lj0g3v0082679, Lj4g3v0343300, Lj0g3v0244539, Lj0g3v0016969, Lj1g3v2036380, Lj0g3v0118519, Lj1g3v4081850, Lj3g3v2691770, Lj4g3v0343310,
Lj4g3v1329340, Lj1g3v3441490, Lj4g3v0880260, Lj0g3v0006899, Lj0g3v0015409, Lj1g3v4931380, Lj0g3v0287759, Lj0g3v0206329, Lj1g3v0786220, Lj0g3v0201799, Lj4g3v0335750, Lj6g3v1330870, Lj4g3v1535010, Lj0g3v0077489, Lj1g3v3382500, Lj1g3v0640810, Lj6g3v0781000, Lj0g3v0088169, Lj0g3v0006519, Lj0g3v0039329, Lj4g3v0655910, Lj3g3v0755310, Lj0g3v0170199, Lj1g3v0526520, Lj4g3v0843140,
Lj0g3v0066129, Lj4g3v1534990, Lj4g3v1972150, Lj1g3v2251590, Lj4g3v1089340, Lj0g3v0067139, Lj3g3v3529620, Lj0g3v0071819, Lj1g3v0294700, Lj0g3v0002869, Lj0g3v0287789, Lj4g3v0631170, Lj6g3v2222040, Lj1g3v2280650, Lj0g3v0008509, Lj4g3v0575440, Lj1g3v1786290, Lj5g3v0941910, Lj0g3v0036379, Lj0g3v0256509, Lj0g3v0049239, Lj3g3v3271550, Lj0g3v0234399, Lj0g3v0155249, Lj1g3v3221300,
Lj2g3v0167040, Lj4g3v1894390, Lj0g3v0093009, Lj6g3v1066090, Lj0g3v0254289, Lj4g3v2373760, Lj1g3v0270470, Lj0g3v0074299, Lj1g3v2281700, Lj0g3v0013099, Lj3g3v1238880, Lj2g3v2183320, Lj0g3v0283109, Lj3g3v3066910, Lj6g3v2040870, Lj0g3v0108629, Lj3g3v2851280, Lj2g3v1306300, Lj1g3v2279490, Lj5g3v0962340, Lj2g3v0010340, Lj3g3v1834200, Lj0g3v0039389, Lj4g3v1721950, Lj0g3v0185699,
Lj1g3v4931130, Lj0g3v0059309, Lj0g3v0008589, Lj0g3v0016939, Lj6g3v1077340, Lj0g3v0060739, Lj0g3v0155389, Lj0g3v0192279, Lj6g3v1753300, Lj3g3v2888530, Lj5g3v1759390, Lj0g3v0014619, Lj0g3v0170439, Lj5g3v2166290, Lj1g3v0415170, Lj0g3v0119269, Lj2g3v1717640, Lj0g3v0000589, Lj1g3v2096100, Lj6g3v2275200, Lj0g3v0133849, Lj1g3v2512670, Lj3g3v0684930, Lj2g3v1925780, Lj6g3v0014520,
Lj4g3v1037650, Lj0g3v0003869, Lj1g3v3041520, Lj5g3v1062540, Lj4g3v0254410, Lj1g3v1091470, Lj3g3v0461730, Lj1g3v2264780, Lj1g3v4958890, Lj2g3v1831970, Lj4g3v1331690, Lj2g3v0621570, Lj0g3v0057649, Lj1g3v0246790, Lj6g3v1139650, Lj6g3v1315150, Lj0g3v0278979, Lj6g3v0673240, Lj5g3v0747080, Lj4g3v1273930, Lj0g3v0045419, Lj5g3v1315640, Lj1g3v1136230, Lj1g3v0426730, Lj1g3v0329880,
Lj3g3v1101750, Lj4g3v1214560, Lj6g3v1692680, Lj0g3v0170729, Lj0g3v0221809, Lj3g3v1507360, Lj1g3v0129560, Lj1g3v4730390, Lj5g3v0609940, Lj1g3v1651350, Lj3g3v0965510, Lj0g3v0163339, Lj3g3v3527090, Lj3g3v3527440, Lj0g3v0199279, Lj4g3v2253620, Lj3g3v3475550, Lj1g3v3690110, Lj1g3v1386650, Lj1g3v1486230, Lj2g3v2902340, Lj3g3v0821470, Lj0g3v0044129, Lj0g3v0035719, Lj0g3v0200159,
Lj1g3v1968340, Lj4g3v0332640, Lj1g3v4865550, Lj3g3v1238890, Lj2g3v1155600, Lj2g3v0621130, Lj4g3v1399850, Lj0g3v0039309, Lj0g3v0187099, Lj6g3v1417020, Lj4g3v1107400, Lj0g3v0024419, Lj5g3v0670330, Lj1g3v4288990, Lj4g3v1614650, Lj0g3v0012649, Lj6g3v0773860, Lj0g3v0141229, Lj0g3v0058089, Lj4g3v0877650, Lj0g3v0185209, Lj1g3v3438950, Lj5g3v0242260, Lj6g3v1880090, Lj5g3v1206560,
Lj3g3v2316590, Lj0g3v0174349, Lj1g3v0415590, Lj0g3v0075509, Lj0g3v0218379, Lj0g3v0094069, Lj2g3v1277580, Lj4g3v1534920, Lj0g3v0084039, Lj2g3v2748890, Lj3g3v0461660, Lj3g3v0950990, Lj0g3v0112149, Lj4g3v0654320, Lj2g3v0813150, Lj0g3v0152599, Lj4g3v1153150, Lj0g3v0004759, Lj6g3v0227460, Lj0g3v0154879, Lj4g3v1316290, Lj1g3v2035270, Lj0g3v0111779, Lj2g3v2997230, Lj0g3v0032279,
Lj0g3v0070659, Lj6g3v2168620, Lj2g3v0000210, Lj0g3v0107939, Lj2g3v1034660, Lj0g3v0098299, Lj4g3v0505980, Lj1g3v4103730, Lj4g3v0336710, Lj0g3v0170449, Lj1g3v0426620, Lj0g3v0147149, Lj3g3v2902990, Lj5g3v0670320, Lj6g3v0574720, Lj0g3v0239289, Lj0g3v0113839, Lj4g3v0484900, Lj2g3v3058530, Lj2g3v1550320, Lj0g3v0142769, Lj2g3v0813160, Lj1g3v3268840, Lj0g3v0156919, Lj3g3v0306900,
Lj1g3v4453660, Lj1g3v0178870, Lj0g3v0000319, Lj4g3v1072330, Lj0g3v0040309, Lj0g3v0128719, Lj0g3v0071909, Lj0g3v0175489, Lj4g3v0485350, Lj0g3v0087139, Lj1g3v1385150, Lj0g3v0126579, Lj0g3v0179759, Lj5g3v1811420, Lj1g3v3343900, Lj4g3v1107410, Lj3g3v2480930, Lj0g3v0116379, Lj1g3v2921620, Lj3g3v2848970, Lj5g3v0856890, Lj1g3v3382490, Lj1g3v2953700, Lj4g3v0450990, Lj0g3v0172789,
Lj0g3v0119509, Lj0g3v0015609, Lj0g3v0000579, Lj5g3v1168770, Lj0g3v0132749, Lj0g3v0022329, Lj2g3v1877720, Lj0g3v0274019, Lj2g3v2001440, Lj0g3v0037329, Lj0g3v0148889, Lj4g3v1876810, Lj4g3v2020440, Lj0g3v0109499, Lj4g3v0254400, Lj6g3v1753270, Lj0g3v0090079, Lj0g3v0074249, Lj4g3v3019470, Lj4g3v2785720, Lj1g3v1219090, Lj0g3v0170459, Lj3g3v3639960, Lj2g3v0276630, Lj3g3v2442020,
Lj5g3v1003100, Lj5g3v2183810, Lj4g3v1560470, Lj0g3v0036889, Lj5g3v0402670, Lj1g3v3975590, Lj0g3v0050309, Lj0g3v0141459, Lj5g3v1093960, Lj2g3v3058540, Lj0g3v0268939, Lj5g3v0868230, Lj4g3v2023800, Lj2g3v3137140, Lj0g3v0120779, Lj1g3v0244650, Lj0g3v0086039, Lj2g3v1732380, Lj5g3v0526480, Lj3g3v3213170, Lj0g3v0060019, Lj3g3v0744790, Lj1g3v0872990, Lj5g3v2300330, Lj6g3v0773850,
Lj0g3v0285369, Lj0g3v0041599, Lj2g3v2542800, Lj0g3v0194569, Lj5g3v2013560, Lj2g3v1226670, Lj0g3v0040319, Lj1g3v2839210, Lj4g3v2820010, Lj6g3v1077500, Lj1g3v1380970, Lj0g3v0070229, Lj3g3v1834230, Lj5g3v1003200, Lj0g3v0176559, Lj0g3v0055429, Lj3g3v3237850, Lj1g3v3892090, Lj0g3v0063989, Lj5g3v0255540, Lj5g3v0975290, Lj5g3v0085050, Lj6g3v0435060, Lj4g3v1334970, Lj0g3v0050109,
Lj0g3v0046329, Lj1g3v5062400, Lj0g3v0096509, Lj1g3v0411520, Lj0g3v0008139, Lj2g3v1646640, Lj5g3v1853020, Lj5g3v1959100, Lj0g3v0238419, Lj0g3v0267529, Lj0g3v0046009, Lj0g3v0102599, Lj1g3v4831800, Lj6g3v1089100, Lj0g3v0015349, Lj0g3v0008949, Lj3g3v0824820, Lj6g3v1077330, Lj0g3v0255569, Lj6g3v1932910, Lj4g3v0385930, Lj5g3v0616200, Lj2g3v0547900, Lj1g3v4998440, Lj6g3v0815910,
Lj5g3v0529390, Lj0g3v0266899, Lj4g3v0338210, Lj3g3v3199780, Lj0g3v0148409, Lj3g3v0966270, Lj3g3v0075720, Lj1g3v2883910, Lj0g3v0223789, Lj2g3v1510640, Lj4g3v1388860, Lj4g3v3099630, Lj2g3v2292680, Lj0g3v0034249, Lj2g3v1022720, Lj6g3v0338480, Lj0g3v0166389, Lj6g3v0815580, Lj0g3v0218119, Lj5g3v2133650, Lj1g3v2608190, Lj2g3v2017480, Lj3g3v0681720, Lj1g3v1374550, Lj1g3v4957760,
Lj1g3v4729140, Lj3g3v3188430, Lj0g3v0024869, Lj2g3v2794440, Lj1g3v0244700, Lj1g3v1638760, Lj0g3v0138809, Lj2g3v2827800, Lj4g3v0654650, Lj0g3v0145129, Lj0g3v0172509, Lj3g3v2531200, Lj1g3v1079110, Lj4g3v1223790, Lj5g3v0109800, Lj2g3v0621250, Lj0g3v0034529, Lj1g3v4579110, Lj0g3v0257179, Lj4g3v2524930, Lj2g3v1451830, Lj4g3v0630850, Lj0g3v0097579, Lj2g3v0740630, Lj0g3v0043479,
Lj0g3v0061579, Lj1g3v2111630, Lj0g3v0077479, Lj6g3v0027680, Lj2g3v1988580, Lj5g3v0529270, Lj1g3v3329330, Lj3g3v2851300, Lj0g3v0254249, Lj2g3v2088200, Lj5g3v1596260, Lj3g3v0964310, Lj4g3v1107500, Lj4g3v0987830, Lj0g3v0017949, Lj2g3v2085490, Lj1g3v3391140, Lj4g3v0485340, Lj1g3v0526530, Lj0g3v0072009, Lj4g3v3015230, Lj3g3v1074970, Lj4g3v1212440, Lj1g3v1786060, Lj2g3v3403240,
Lj2g3v3318880, Lj2g3v1549760, Lj1g3v4919900.3, Lj0g3v0151029, Lj5g3v1003160, Lj0g3v0273489, Lj4g3v1089370, Lj2g3v1979640, Lj4g3v1880930, Lj1g3v1798870, Lj6g3v1967040, Lj6g3v1966650, Lj2g3v0248380, Lj1g3v1783170, Lj6g3v2218690, Lj0g3v0196529, Lj3g3v2825310, Lj0g3v0090259, Lj0g3v0218109, Lj1g3v1559050, Lj4g3v1212390, Lj2g3v0688000, Lj0g3v0070369, Lj0g3v0155299, Lj0g3v0067309,
Lj4g3v0630840, Lj4g3v1329880, Lj3g3v3527270, Lj2g3v1068330, Lj3g3v2691700, Lj1g3v4202350, Lj5g3v2045710, Lj0g3v0170189, Lj1g3v1513760, Lj0g3v0206639, Lj0g3v0007979, Lj1g3v0264330, Lj5g3v1796870, Lj4g3v1614580, Lj5g3v0526490, Lj2g3v0621860, Lj1g3v3834240, Lj0g3v0153309, Lj2g3v2904920, Lj1g3v1787900, Lj0g3v0247109, Lj2g3v0039340, Lj0g3v0113559, Lj0g3v0249509, Lj3g3v2477780,
Lj6g3v0898750, Lj0g3v0020699, Lj3g3v2887160, Lj3g3v3211120, Lj0g3v0182079, Lj4g3v2468400, Lj0g3v0268389, Lj1g3v2536140, Lj0g3v0043839, Lj0g3v0120209, Lj4g3v2644160, Lj2g3v3105940, Lj4g3v1107370, Lj0g3v0010679, Lj0g3v0111349, Lj2g3v2783390, Lj1g3v4703040, Lj3g3v0290460, Lj1g3v0244400, Lj5g3v2027100, Lj2g3v2196560, Lj6g3v0779750, Lj6g3v1825310, Lj0g3v0182249, Lj5g3v0670200,
Lj0g3v0265779, Lj2g3v2002520, Lj0g3v0055719, Lj4g3v1107840, Lj2g3v1980730, Lj5g3v2165010, Lj4g3v1881200, Lj0g3v0044499, Lj3g3v1170210, Lj0g3v0018819, Lj0g3v0147499, Lj1g3v4864260, Lj4g3v1440810, Lj3g3v3363280, Lj0g3v0181589, Lj0g3v0020689, Lj1g3v1638720, Lj1g3v3975630, Lj3g3v3213250, Lj3g3v2575800, Lj3g3v0459890, Lj1g3v3268830, Lj3g3v2887120, Lj0g3v0018019, Lj3g3v3375940,
Lj5g3v0540080, Lj3g3v1739320, Lj5g3v0712190, Lj0g3v0036399, Lj0g3v0048929, Lj3g3v0129290, Lj0g3v0024849, Lj0g3v0022319, Lj3g3v0935510, Lj0g3v0199969, Lj3g3v2851270, Lj0g3v0244549, Lj3g3v1983660, Lj1g3v3767090, Lj4g3v2825690, Lj0g3v0039779, Lj4g3v1331680, Lj0g3v0281049, Lj0g3v0019349, Lj0g3v0080909, Lj3g3v1855780, Lj0g3v0023059, Lj0g3v0269329, Lj4g3v1062240, Lj3g3v2040030,
Lj2g3v0632720, Lj3g3v2400850, Lj1g3v4920000, Lj5g3v0296220, Lj0g3v0088959, Lj3g3v3599400, Lj0g3v0243419, Lj1g3v3217910, Lj0g3v0082659, Lj1g3v0874260, Lj0g3v0225219, Lj1g3v4528680, Lj1g3v3903110, Lj6g3v1356530, Lj1g3v1781080, Lj0g3v0203779, Lj0g3v0146599, Lj1g3v4590800, Lj0g3v0013509, Lj6g3v1880400, Lj0g3v0188879, Lj4g3v0258580, Lj0g3v0078479, Lj0g3v0225789, Lj0g3v0005469,
Lj0g3v0116849, Lj2g3v1155450, Lj0g3v0034519, Lj4g3v0473300, Lj5g3v0358820, Lj2g3v0648060, Lj1g3v0749150, Lj0g3v0014379, Lj4g3v0445490, Lj1g3v3975270.2, Lj1g3v1362020, Lj0g3v0070669, Lj6g3v1752940, Lj6g3v1188680, Lj0g3v0273709, Lj0g3v0119569, Lj0g3v0249579, Lj3g3v2848790, Lj1g3v2796650, Lj4g3v0423240, Lj0g3v0115089, Lj2g3v1732370, Lj0g3v0255529, Lj2g3v1613110, Lj2g3v0092560,
Lj3g3v0966260, Lj2g3v3109780, Lj3g3v3640080, Lj2g3v0687990, Lj4g3v2951210, Lj4g3v0412850, Lj6g3v1316270, Lj1g3v2095950, Lj1g3v1485040, Lj0g3v0151549, Lj0g3v0119729, Lj6g3v0778570, Lj4g3v1614690, Lj5g3v1548860, Lj0g3v0056599, Lj4g3v3014740, Lj0g3v0007459, Lj0g3v0264829, Lj5g3v2029500, Lj0g3v0231389, Lj3g3v1038690, Lj0g3v0064629, Lj0g3v0104199, Lj0g3v0197369, Lj0g3v0212249,
Lj0g3v0007439, Lj4g3v1399880, Lj0g3v0043269, Lj0g3v0198559, Lj0g3v0142879, Lj6g3v0925840, Lj1g3v4819920, Lj4g3v0258570, Lj4g3v0633320, Lj5g3v0510950, Lj1g3v3384610, Lj5g3v0920950, Lj0g3v0200379, Lj5g3v0840990, Lj0g3v0284159, Lj5g3v1014610, Lj1g3v0489020, Lj1g3v3172200, Lj0g3v0109279, Lj0g3v0269339, Lj0g3v0082649, Lj1g3v5034670, Lj0g3v0265079, Lj3g3v0824810, Lj1g3v1380860,
Lj1g3v4729160, Lj6g3v2085690, Lj0g3v0015649, Lj5g3v0921010, Lj4g3v2003020, Lj3g3v1855580, Lj3g3v3363130, Lj1g3v0264360, Lj3g3v0115910, Lj1g3v0426630, Lj6g3v0727870, Lj1g3v1441370, Lj2g3v0741700, Lj1g3v1785680, Lj0g3v0000299, Lj0g3v0171239, Lj1g3v0579580, Lj0g3v0121929, Lj1g3v3690100, Lj0g3v0112469, Lj5g3v0614810, Lj0g3v0034849, Lj4g3v0485920, Lj4g3v3081690, Lj0g3v0264499,
Lj0g3v0282329, Lj0g3v0056279, Lj4g3v0685390, Lj1g3v0098400, Lj2g3v0777350, Lj5g3v2166300, Lj1g3v1355740, Lj0g3v0259779, Lj2g3v0126270, Lj6g3v1573580, Lj6g3v1066080, Lj1g3v4807710, Lj0g3v0004039, Lj1g3v1147450, Lj1g3v4469100, Lj4g3v2949790, Lj6g3v1933920, Lj1g3v1384120, Lj0g3v0173549, Lj2g3v0286930, Lj2g3v1203420, Lj3g3v1015440, Lj4g3v0244010, Lj2g3v0264260, Lj0g3v0188969,
Lj0g3v0065429, Lj0g3v0121709, Lj1g3v3330290, Lj2g3v1728790, Lj0g3v0047739, Lj0g3v0150399, Lj5g3v0963030, Lj3g3v2735100, Lj1g3v3314180, Lj1g3v4564990, Lj0g3v0063199, Lj6g3v1077240, Lj5g3v1999170, Lj0g3v0171269, Lj0g3v0045489, Lj0g3v0071409, Lj0g3v0070419, Lj3g3v2888500, Lj0g3v0234529, Lj1g3v1787780, Lj6g3v0921010, Lj4g3v2962370, Lj2g3v0487980, Lj1g3v3704920, Lj2g3v1659240,
Lj0g3v0106209, Lj5g3v1129520, Lj0g3v0145139, Lj0g3v0094879, Lj0g3v0208269, Lj3g3v3056720, Lj2g3v2337390, Lj0g3v0036629, Lj1g3v1384130, Lj0g3v0277709, Lj0g3v0171279, Lj4g3v0244020, Lj1g3v1303690, Lj0g3v0070729, Lj1g3v1788250, Lj3g3v2995880, Lj6g3v0927410, Lj0g3v0179219, Lj0g3v0101109, Lj0g3v0207479, Lj0g3v0042669, Lj1g3v5062730, Lj0g3v0007449, Lj1g3v4578740, Lj0g3v0205199,
Lj0g3v0226069, Lj1g3v4957780, Lj0g3v0130369, Lj0g3v0175879, Lj4g3v1474140, Lj0g3v0226249, Lj0g3v0124759, Lj1g3v3716380
